Organism: Calamus simplicifolius
Source: MapMan bin assignment (PLAZA 5.0)

ATP-dependent (4):
CALSI_Maker00009774, CALSI_Maker00036370, CALSI_Maker00017201, CALSI_Maker00000336

Pyrophosphate-dependent (9):
CALSI_Maker00003609, CALSI_Maker00028512, CALSI_Maker00012239, CALSI_Maker00010739, CALSI_Maker00012219, CALSI_Maker00038000, CALSI_Maker00037985, CALSI_Maker00017426, CALSI_Maker00012062

MapMan bin: Cellular respiration > glycolysis > cytosolic glycolysis > phosphofructokinase activities
Identifier: 2.1.1.1
Parent bin: Cellular respiration > glycolysis > cytosolic glycolysis
Child terms with annotated genes: Cellular respiration > glycolysis > cytosolic glycolysis > phosphofructokinase activities > ATP-dependent phosphofructokinase (4); Cellular respiration > glycolysis > cytosolic glycolysis > phosphofructokinase activities > pyrophosphate-dependent phosphofructokinase (9)
